Organism: Halomicroarcula marina DT1, genome GCF_024218775.1 (Euryarchaeota); 9 of 10 orthologous groups of one pathway present.

- PyrB, Asparta (COG0540; Hte carbamoyltransferase, catalytic subunit): NJQ44_RS07825 (WP_254274127.1, 306 aa)
- AllB, Dihydroorotase (COG0044; EC 3.5.2.3): NJQ44_RS02375 (WP_254273083.1, 434 aa)
- PyrD, Dihydroorotate dehydrogenase (COG0167; EC 1.3.5.2): NJQ44_RS17440 (WP_254272603.1, 350 aa)
- PyrE, Orotate phosphoribosyltransferase (COG0461; EC 2.4.2.10): NJQ44_RS00215 (WP_254272673.1, 179 aa)
- PyrF, Orotidine-5'-phosphate decarboxylase (COG0284; EC 4.1.1.23): NJQ44_RS13155 (WP_254271807.1, 275 aa)
- Adk, Adenylate kinase (COG0563; EC 2.7.4.3): NJQ44_RS14925 (WP_254272150.1, 216 aa)
- PyrH, Uridylate kinase (COG0528; EC 2.7.4.22): NJQ44_RS16390 (WP_254272404.1, 228 aa)
- Ndk, Nucleoside diphosphate kinase (COG0105; EC 2.7.4.6): NJQ44_RS11360 (WP_254271467.1, 154 aa)
- PyrG, CTP synthase (UTP-ammonia lyase) (COG0504; EC 6.3.4.2): NJQ44_RS14350 (WP_254272036.1, 553 aa)
Not found in this genome: PyrC (COG0418)

Pathway or system: Pyrimidine biosynthesis.
